Pathway: Folate transport and metabolism - Aerococcus mictus
KEGG pathway amit04981
Organism: Aerococcus mictus (Prokaryotes > Bacteria > Bacilli > Aerococcus)
Projected from a reference pathway through KEGG orthologs, so not all of it need apply to this organism.
Only part of this genome's gene assignments is listed here.
Class: Organismal Systems > Digestive system

[Genes]
- DBT49_0005055: dihydrofolate reductase [K00287; EC 1.5.1.3]
- DBT49_0005050: thymidylate synthase [K00560; EC 2.1.1.45]
- glyA (DBT49_0004415): serine hydroxymethyltransferase [K00600; EC 2.1.2.1]
- DBT49_0005340: 5-formyltetrahydrofolate cyclo-ligase [K01934; EC 6.3.3.2]
